One subsystem of Gut microbiome atlas model msp_0888, a genome-scale metabolic model of unclassified Muribaculaceae (metagenomic species pangenome msp_0888): 18 reactions.
The model file names no subsystems; reactions are grouped by the subsystem or pathway that their identifiers have in BiGG, VMH, KEGG or MetaCyc, so a group may be only a fragment of its pathway.

1. L-Tyrosine:tRNA(Tyr) ligase (AMP-forming), EC 6.1.1.1
   ATP + H+ + L-Tyrosine + tRNA(Tyr) => PPi + AMP + L-Tyrosyl-tRNA(Tyr)  (cytosol)

2. L-Alanine:tRNA(Ala) ligase (AMP-forming), EC 6.1.1.7
   ATP + L-Alanine + H+ + tRNA(Ala) => PPi + AMP + L-Alanyl-tRNA  (cytosol)

3. L-Arginine:tRNA(Arg) ligase (AMP-forming), EC 6.1.1.19
   ATP + L-Arginine + H+ + tRNA(Arg) => PPi + AMP + L-Arginyl-tRNA  (cytosol)

4. L-Asparagine:tRNA(Asn) ligase (AMP-forming), EC 6.1.1.22
   ATP + H+ + L-Asparagine + tRNA(Asn) => PPi + AMP + Asn-tRNA(Asn)  (cytosol)

5. L-Cysteine:tRNA(Cys) ligase (AMP-forming), EC 6.1.1.16
   ATP + H+ + L-Cysteine + tRNA(Cys) => PPi + AMP + L-Cysteinyl-tRNA(Cys)  (cytosol)

6. L-Glutamine:tRNA(Gln) ligase (AMP-forming), EC 6.1.1.18
   ATP + L-Glutamine + H+ + tRNA(Gln) => PPi + AMP + Gln-tRNA(Gln)  (cytosol)

7. Glycine:tRNA(Gly) ligase (AMP-forming), EC 6.1.1.14
   ATP + Glycine + H+ + tRNA(Gly) => PPi + AMP + Glycyl-tRNA(Gly)  (cytosol)

8. L-Histidine:tRNA(His) ligase (AMP-forming), EC 6.1.1.21
   ATP + H+ + L-Histidine + tRNA(His) => PPi + AMP + L-Histidyl-tRNA(His)  (cytosol)

9. L-Isoleucine:tRNA(Ile) ligase (AMP-forming), EC 6.1.1.5
   ATP + H+ + L-Isoleucine + tRNA(Ile) => PPi + AMP + L-Isoleucyl-tRNA(Ile)  (cytosol)

10. L-Leucine:tRNA(Leu) ligase (AMP-forming), EC 6.1.1.4
   ATP + H+ + L-Leucine + tRNA(Leu) => PPi + AMP + L-Leucyl-tRNA  (cytosol)

11. L-Methionine:tRNAMet ligase (AMP-forming), EC 6.1.1.10
   ATP + L-Methionine + H+ + tRNA(Met) => PPi + AMP + L-Methionyl-tRNA  (cytosol)

12. L-Phenylalanine:tRNA(Ala) ligase (AMP-forming), EC 6.1.1.20
   ATP + L-Phenylalanine + H+ + tRNA(Phe) => PPi + AMP + L-Phenylalanyl-tRNA(Phe)  (cytosol)

13. L-Proline:tRNA(Pro) ligase (AMP-forming), EC 6.1.1.15
   ATP + H+ + L-Proline + tRNA(Pro) => PPi + AMP + L-Prolyl-tRNA(Pro)  (cytosol)

14. L-Serine:tRNA(Ser) ligase (AMP-forming), EC 6.1.1.11
   ATP + L-Serine + tRNA(Ser) => PPi + AMP + L-Seryl-tRNA(Ser)  (cytosol)

15. L-Threonine:tRNA(Thr) ligase (AMP-forming), EC 6.1.1.3
   ATP + L-Threonine + tRNA(Thr) => PPi + AMP + L-Threonyl-tRNA(Thr)  (cytosol)

16. L-Tryptophan -tRNA(Trp) ligase (AMP-forming), EC 6.1.1.2
   ATP + L-Tryptophan + H+ + tRNA(Trp) => PPi + AMP + L-Tryptophanyl-tRNA(Trp)  (cytosol)

17. L-Valine:tRNAVal ligase (AMP-forming), EC 6.1.1.9
   ATP + H+ + L-Valine + tRNA(Val) => PPi + AMP + L-Valyl-tRNA(Val)  (cytosol)

18. L-Aspartate:tRNA(Asp) ligase (AMP-forming), EC 6.1.1.12, 6.1.1.23
   ATP + L-Aspartate + H+ + tRNA(Asp) => PPi + AMP + L-Aspartyl-tRNA(Asp)  (cytosol)

Subsystem: Aminoacyl-tRNA biosynthesis